Organism: Vaccinium macrocarpon
Source: MapMan bin assignment (PLAZA 5.0)

Plastidial pyruvate kinase (4):
vmacro10094, vmacro01940, vmacro06592, vmacro15394

Plastidial pyruvate dehydrogenase complex (6):
vmacro03332, vmacro00776, vmacro19726, vmacro11486, vmacro10550, vmacro12643

Plastidial synthetase (2):
vmacro22108, vmacro22928

Decarboxylase (1):
vmacro15802

MapMan bin: Lipid metabolism > fatty acid biosynthesis > acetyl-CoA generation
Identifier: 5.1.2
Parent bin: Lipid metabolism > fatty acid biosynthesis
Child terms with annotated genes: Lipid metabolism > fatty acid biosynthesis > acetyl-CoA generation > plastidial pyruvate kinase (4); Lipid metabolism > fatty acid biosynthesis > acetyl-CoA generation > plastidial pyruvate dehydrogenase complex (6); Lipid metabolism > fatty acid biosynthesis > acetyl-CoA generation > plastidial acetyl-CoA synthetase (2); Lipid metabolism > fatty acid biosynthesis > acetyl-CoA generation > malonyl-CoA decarboxylase (1)
